Organism: Micromonospora costi. Proteins placed by automatic annotation (unreviewed entries).

Member: beta-ketoacyl-[acyl-carrier-protein] synthase III (EC 2.3.1.180). Genes: fabH (D7193_15990, A0A3B0A707)
  malonyl-[ACP] + acetyl-CoA + H(+) = 3-oxobutanoyl-[ACP] + CO2 + CoA [RHEA:12080]
Member: beta-ketoacyl-[acyl-carrier-protein] synthase I (EC 2.3.1.41); beta-ketoacyl-[acyl-carrier-protein] synthase II (EC 2.3.1.179). Genes: fabF (D7193_16000, A0A3B0A6C4)
  a fatty acyl-[ACP] + malonyl-[ACP] + H(+) = a 3-oxoacyl-[ACP] + holo-[ACP] + CO2 [RHEA:22836]
  (9Z)-hexadecenoyl-[ACP] + malonyl-[ACP] + H(+) = 3-oxo-(11Z)-octadecenoyl-[ACP] + holo-[ACP] + CO2 [RHEA:55040]
Other members. Genes: accB (D7193_22175, A0A3A9ZWB8), acpP (D7193_15995, A0A3B0A6U0)

Pathway: fatty acid biosynthesis (lipid metabolism) in Micromonospora costi.
